L-threonine degradation via oxydo-reductase pathway in Flavobacterium xueshanense

Class: Amino-acid degradation. Proteins placed by automatic annotation (unreviewed entries).

Sub-pathway: glycine from L-threonine
Step 2 of 2: glycine C-acetyltransferase (EC 2.3.1.29). Genes: kbl (SAMN04488131_11470, A0A1I2HPV7)
  glycine + acetyl-CoA = (2S)-2-amino-3-oxobutanoate + CoA [RHEA:20736]
